(S)-allantoin degradation in Sodalis ligni

Class: Nitrogen metabolism. Proteins placed by automatic annotation (unreviewed entries).

Sub-pathway: allantoate from (S)-allantoin
Step 1 of 1: allantoinase (EC 3.5.2.5). Genes: allB (EZJ58_4504, A0A4R1NGV4)
  (S)-allantoin + H2O = allantoate + H(+) [RHEA:17029]
